# Terpenoid backbone biosynthesis - Heterocephalus glaber (naked mole-rat)
KEGG pathway hgl00900
Organism: Heterocephalus glaber (naked mole-rat) (Eukaryotes > Animals > Mammals > Rodents)
Genes are placed on KEGG's reference pathway by orthology. The organism may not use every step.
Class: Metabolism > Metabolism of terpenoids and polyketides

[C5 isoprenoid biosynthesis, mevalonate pathway (module M00095, complete in this genome)]
(1) Acetyl-CoA <=> Acetoacetyl-CoA. 2 Acetyl-CoA <=> CoA + Acetoacetyl-CoA (R00238, EC 2.3.1.9). Catalysed by acetyl-CoA C-acetyltransferase: Acat1 (101709659), Acat2 (101712256).
(2) Acetoacetyl-CoA + Acetyl-CoA => (S)-3-Hydroxy-3-methylglutaryl-CoA. (S)-3-Hydroxy-3-methylglutaryl-CoA + CoA <=> Acetyl-CoA + H2O + Acetoacetyl-CoA (R01978, EC 2.3.3.10). Catalysed by hydroxymethylglutaryl-CoA synthase: Hmgcs2 (101712063), Hmgcs1 (101712604).
(3) (S)-3-Hydroxy-3-methylglutaryl-CoA => (R)-Mevalonate. (R)-Mevalonate + CoA + 2 NADP+ <=> (S)-3-Hydroxy-3-methylglutaryl-CoA + 2 NADPH + 2 H+ (R02082, EC 1.1.1.34). Catalysed by hydroxymethylglutaryl-CoA reductase (NADPH): Hmgcr (101717005).
(4) (R)-Mevalonate => (R)-5-Phosphomevalonate. ATP + (R)-Mevalonate <=> ADP + (R)-5-Phosphomevalonate (R02245, EC 2.7.1.36). Catalysed by mevalonate kinase: Mvk (101707794).
(5) (R)-5-Phosphomevalonate => (R)-5-Diphosphomevalonate. ATP + (R)-5-Phosphomevalonate <=> ADP + (R)-5-Diphosphomevalonate (R03245, EC 2.7.4.2). Catalysed by phosphomevalonate kinase: Pmvk (101720089).
(6) (R)-5-Diphosphomevalonate => Isopentenyl diphosphate. ATP + (R)-5-Diphosphomevalonate <=> ADP + Orthophosphate + Isopentenyl diphosphate + CO2 (R01121, EC 4.1.1.33). Catalysed by diphosphomevalonate decarboxylase: Mvd (101716695).
(7) Isopentenyl diphosphate <=> Dimethylallyl diphosphate (R01123, EC 5.3.3.2). Catalysed by isopentenyl-diphosphate Delta-isomerase: Idi2 (101702441), 101710989, Idi1 (101712767).

[C10-C20 isoprenoid biosynthesis, non-plant eukaryotes (module M00367, complete in this genome)]
(1) Dimethylallyl diphosphate + Isopentenyl diphosphate => Geranyl diphosphate. Dimethylallyl diphosphate + Isopentenyl diphosphate <=> Diphosphate + Geranyl diphosphate (R01658, EC 2.5.1.1). Catalysed by farnesyl diphosphate synthase: Fdps (101721614); geranylgeranyl diphosphate synthase, type III: Ggps1 (101698516).
(2) Geranyl diphosphate + Isopentenyl diphosphate => trans,trans-Farnesyl diphosphate. Geranyl diphosphate + Isopentenyl diphosphate <=> Diphosphate + trans,trans-Farnesyl diphosphate (R02003, EC 2.5.1.10). Catalysed by farnesyl diphosphate synthase: Fdps; geranylgeranyl diphosphate synthase, type III: Ggps1.
(3) trans,trans-Farnesyl diphosphate + Isopentenyl diphosphate => Geranylgeranyl diphosphate. trans,trans-Farnesyl diphosphate + Isopentenyl diphosphate <=> Diphosphate + Geranylgeranyl diphosphate (R02061, EC 2.5.1.29). Catalysed by geranylgeranyl diphosphate synthase, type III: Ggps1.

[Further reactions]
* trans,trans-Farnesyl diphosphate => ditrans,polycis-Polyprenyl diphosphate. trans,trans-Farnesyl diphosphate + n Isopentenyl diphosphate <=> ditrans,polycis-Polyprenyl diphosphate + n Diphosphate (R05556, EC 2.5.1.87). Catalysed by ditrans,polycis-polyprenyl diphosphate synthase: Dhdds (101711794); dehydrodolichyl diphosphate syntase complex subunit NUS1: Nus1 (101700845).
* trans,trans-Farnesyl diphosphate => all-trans-Decaprenyl diphosphate. trans,trans-Farnesyl diphosphate + 7 Isopentenyl diphosphate <=> all-trans-Decaprenyl diphosphate + 7 Diphosphate (R09249, EC 2.5.1.91). Catalysed by decaprenyl-diphosphate synthase subunit 1: Pdss1 (101697310); decaprenyl-diphosphate synthase subunit 2: Pdss2 (101703636).
* trans,trans-Farnesyl diphosphate => S-Farnesyl protein. trans,trans-Farnesyl diphosphate + Protein-cysteine <=> S-Farnesyl protein + Diphosphate (R09844, EC 2.5.1.58). Catalysed by protein farnesyltransferase subunit beta: Fntb (101703774); protein farnesyltransferase/geranylgeranyltransferase type-1 subunit alpha: Fnta (101703640).
* S-Farnesyl protein => Protein C-terminal S-farnesyl-L-cysteine. S-Farnesyl protein + H2O <=> Protein C-terminal S-farnesyl-L-cysteine + Peptide (R09845, EC 3.4.24.84). Catalysed by STE24 endopeptidase: Zmpste24 (101719964); intramembrane prenyl-peptidase: Rce1 (101713597).
* Protein C-terminal S-farnesyl-L-cysteine => Protein C-terminal S-farnesyl-L-cysteine methyl ester. S-Adenosyl-L-methionine + Protein C-terminal S-farnesyl-L-cysteine <=> S-Adenosyl-L-homocysteine + Protein C-terminal S-farnesyl-L-cysteine methyl ester (R04496, EC 2.1.1.100). Catalysed by protein-S-isoprenylcysteine O-methyltransferase: Icmt (101708049).
* Farnesylcysteine => 2-trans,6-trans-Farnesal. Farnesylcysteine + Oxygen + H2O <=> 2-trans,6-trans-Farnesal + L-Cysteine + Hydrogen peroxide (R09562, EC 1.8.3.5, 1.8.3.6). Catalysed by prenylcysteine oxidase / farnesylcysteine lyase: Pcyox1 (101725032).

[Modules complete in this genome]
* C10-C20 isoprenoid biosynthesis, non-plant eukaryotes (M00367)
* C5 isoprenoid biosynthesis, mevalonate pathway (M00095)
